Pectin degradation in Elizabethkingia bruuniana

Class: Glycan metabolism. Proteins placed by automatic annotation (unreviewed entries).

Sub-pathway: 2-dehydro-3-deoxy-D-gluconate from pectin
Step 4 of 5: 5-dehydro-4-deoxy-D-glucuronate isomerase (EC 5.3.1.17). Genes: kduI (I6H88_01190, A0A7T7ZYB5)
  5-dehydro-4-deoxy-D-glucuronate = 3-deoxy-D-glycero-2,5-hexodiulosonate [RHEA:23896]
